Organism: Coffea canephora
Source: MapMan bin assignment (PLAZA 5.0)

Genes assigned to this bin (1):
- Cc05_g05920

MapMan bin: Photosynthesis > photophosphorylation > cytochrome b6/f complex > Rieske iron-sulfur component PetC
Identifier: 1.1.2.3
Parent bin: Photosynthesis > photophosphorylation > cytochrome b6/f complex
